Organism: Oryza sativa Japonica Group
Source: MapMan bin assignment (MapMan store resource 541)

Regulatory peptide (2):
LOC107275286, LOC4325117

Peptide sulfotransferase (1):
LOC9267276

CIF-peptide receptor kinase (2):
LOC4337937 LOC4343304

Receptor-like protein kinase (1):
- LOC4332906 (probable serine/threonine-protein kinase PBL15)

Respiratory burst NADPH oxidase (2):
- LOC4339397 (respiratory burst oxidase homolog protein A)
- LOC4324163 (respiratory burst oxidase homolog protein A)

MapMan bin: Cell wall organisation > Casparian strip formation > SCHENGEN (SGN) signal transduction chain
Identifier: 21.10.1
Parent bin: Cell wall organisation > Casparian strip formation
Child terms with annotated genes: Cell wall organisation > Casparian strip formation > SCHENGEN (SGN) signal transduction chain > regulatory peptide (CIF1/2) (2); Cell wall organisation > Casparian strip formation > SCHENGEN (SGN) signal transduction chain > peptide sulfotransferase (SGN2) (1); Cell wall organisation > Casparian strip formation > SCHENGEN (SGN) signal transduction chain > CIF-peptide receptor kinase (SGN3) (2); Cell wall organisation > Casparian strip formation > SCHENGEN (SGN) signal transduction chain > receptor-like protein kinase (SGN1) (1); Cell wall organisation > Casparian strip formation > SCHENGEN (SGN) signal transduction chain > respiratory burst NADPH oxidase (SGN4) (2)
